Organism: Zea mays Ki3
Source: MaizeGDB_E2P2_Ki3 E2P2 pathway table (computationally predicted pathway/genome database)

Reaction steps:
1. sucrose + UDP + H+ => UDP-α-D-glucose + β-D-fructofuranose (EC 2.4.1.13)
   enzyme: sucrose synthase, encoded by Zm00029ab016690, Zm00029ab016730, Zm00029ab037100, Zm00029ab093960, Zm00029ab150080, Zm00029ab158260, Zm00029ab183760, Zm00029ab197140, Zm00029ab213150, Zm00029ab237040, Zm00029ab259230, Zm00029ab262780, Zm00029ab272560, Zm00029ab356200, Zm00029ab369070, Zm00029ab389970, Zm00029ab409490, Zm00029ab409990, Zm00029ab428270, Zm00029ab435900, Zm00029ab451460
2. UDP-α-D-glucose + diphosphate <=> α-D-glucopyranose 1-phosphate + UTP + H+ (EC 2.7.7.64, 2.7.7.9)
   enzyme: UTP-monosaccharide-1-phosphate uridylyltransferase, encoded by Zm00029ab223170, Zm00029ab223180, Zm00029ab234970, Zm00029ab286460
3. α-D-glucopyranose 1-phosphate <=> D-glucopyranose 6-phosphate (EC 5.4.2.2)
   enzyme: phosphoglucomutase (alpha-D-glucose-1,6-bisphosphate-dependent), encoded by Zm00029ab056790, Zm00029ab165400, Zm00029ab223700, Zm00029ab251340, Zm00029ab321140, Zm00029ab323740
4. α-D-glucose 6-phosphate <=> β-D-fructofuranose 6-phosphate (EC 5.3.1.9)
   enzyme: glucose-6-phosphate isomerase, encoded by Zm00029ab060900, Zm00029ab104110, Zm00029ab330730
5. β-D-fructofuranose + ATP => H+ + β-D-fructofuranose 6-phosphate + ADP (EC 2.7.1.4)
   enzyme: fructokinase, encoded by Zm00029ab051820, Zm00029ab150120, Zm00029ab152940, Zm00029ab194430, Zm00029ab272220, Zm00029ab277570, Zm00029ab381460, Zm00029ab388050, Zm00029ab420560, Zm00029ab461530
   follows step 1

Genes (44): Zm00029ab016690, Zm00029ab016730, Zm00029ab037100, Zm00029ab093960, Zm00029ab150080, Zm00029ab158260, Zm00029ab183760, Zm00029ab197140, Zm00029ab213150, Zm00029ab237040, Zm00029ab259230, Zm00029ab262780, Zm00029ab272560, Zm00029ab356200, Zm00029ab369070, Zm00029ab389970, Zm00029ab409490, Zm00029ab409990, Zm00029ab428270, Zm00029ab435900, Zm00029ab451460, Zm00029ab223170, Zm00029ab223180, Zm00029ab234970, Zm00029ab286460, Zm00029ab056790, Zm00029ab165400, Zm00029ab223700, Zm00029ab251340, Zm00029ab321140, Zm00029ab323740, Zm00029ab060900, Zm00029ab104110, Zm00029ab330730, Zm00029ab051820, Zm00029ab150120, Zm00029ab152940, Zm00029ab194430, Zm00029ab272220, Zm00029ab277570, Zm00029ab381460, Zm00029ab388050, Zm00029ab420560, Zm00029ab461530

The pathway described above is: sucrose degradation II (sucrose synthase)

Identifier: PWY-3801
Pathway class: Sucrose Degradation
Linked pathways: β-D-fructofuranose 6-phosphate -> glycolysis II (from fructose 6-phosphate)
Expected taxonomic range: Cyanobacteriota; Viridiplantae
Evidence in the reference record: experimental

Summary (from the reference record of this pathway):
Oxygen deprivation is a primary stress in plants subjected to flooding. Under low oxygen tensions, plants modify several aspects of their metabolism, in particular by shifting from respiratory to fermentative energy production. Increased activity of the ethanol fermentation pathway from pyruvate allows reoxidation of NADH produced in glycolysis, thus enabling the plant to generate ATP independent of oxidative phosphorylation [PMID 11787018]. Anaerobic treatment of maize seedling was shown to drastically alter the profile of total protein synthesis. In an anaerobic environment 20 proteins, which account for more than 70% of the total translation, are selectively synthesized [PMID 7418006]. Most of the anaerobic proteins identified were found to be enzymes of glycolysis or sugar-phosphate metabolism: sucrose synthase, aldolase, pyruvate decarboxylase, enolase, glucose-6-phosphate isomerase, glyceraldehyde-3-phosphate dehydrogenase, alcohol dehydrogenase [PMID 12509333]. Under anaerobic conditions, sucrose is mobilized from several other pathways to enter glycolysis via its conversion to glucose and fructose. Whereas in an aerobic environment the end-product of glycolysis: pyruvate, is metabolized into acetyl-CoA and carbon dioxide, under anaerobic conditions, pyruvate is metabolized to form either lactate or ethanol. Evidence suggests that the reduction of pyruvate to lactate by lactate dehydrogenase is a minor pathway. Indeed, the lowering of pH concomitant to lactate accumulation is likely to switch off lactate production whilst activating pyruvate decarboxylase involved in the conversion of pyruvate to acetaldehyde, in turn metabolized to ethanol by alcohol dehydrogenase.
